Carbohydrate-active enzymes of one genome, by CAZy family (locus or protein name [GenBank protein]).
Glycoside Hydrolases (GH) in 40 proteins; GlycosylTransferases (GT) in 62 proteins; Carbohydrate Esterases (CE) in 4 proteins; Carbohydrate-Binding Modules (CBM) in 10 proteins

GH3
  L0Z13_14035 (NagZ) [UQO05430.1]
  L0Z13_24835 [UQO08193.1]
GH8
  L0Z13_12820 (BcsZ) [UQO05215.1]
GH13
  L0Z13_00890 (TreS) [UQO04740.1]
  L0Z13_00865 (TreY) [UQO04735.1]
GH15
  L0Z13_00960 [UQO04754.1]
  L0Z13_07285 [UQO07260.1]
GH23
  L0Z13_13030 [UQO05252.1]
  L0Z13_03710 [UQO06580.1]
  L0Z13_20750 [UQO09337.1]
  L0Z13_15040 [UQO05615.1]
GH23+CBM50+CBM50
  L0Z13_13355 [UQO05308.1]
GH24
  L0Z13_11205 [UQO04917.1]
  L0Z13_11525 [UQO04976.1]
GH28
  L0Z13_19230 [UQO09058.1]
  L0Z13_01485 [UQO04403.1]
GH37
  L0Z13_21885 (TreA) [UQO09554.1]
GH42
  L0Z13_19100 [UQO09033.1]
GH73
  L0Z13_03795 (FlgJ) [UQO06597.1]
GH77
  L0Z13_00870 (MalQ) [UQO04736.1]
GH87
  L0Z13_24785 [UQO08186.1]
  L0Z13_21725 [UQO09915.1]
GH102
  L0Z13_17045 [UQO05994.1]
GH103
  L0Z13_14460 (MltB) [UQO05511.1]
GH104
  L0Z13_08685 [UQO07520.1]
  L0Z13_07070 [UQO07218.1]
GH176
  L0Z13_21590 [UQO09498.1]
GHnc
  L0Z13_21990 [UQO09574.1]
  L0Z13_02450 [UQO06343.1]
  L0Z13_12885 [UQO05227.1]
  L0Z13_23790 [UQO09907.1]
  L0Z13_18270 [UQO06215.1]
  L0Z13_09740 (MltG) [UQO07712.1]
GHnc+GH13
  L0Z13_00895 [UQO04741.1]
GT1
  L0Z13_27480 [UQO09977.1]
GT2
  L0Z13_19390 [UQO09087.1]
  L0Z13_27010 [UQO08600.1]
  L0Z13_12795 (BcsA) [UQO05210.1]
  L0Z13_15380 [UQO05677.1]
  L0Z13_09905 [UQO07745.1]
  L0Z13_00645 [UQO04692.1]
  L0Z13_07355 [UQO07274.1]
  L0Z13_00670 [UQO04697.1]
  L0Z13_25290 (PgaC) [UQO08279.1]
  L0Z13_02870 [UQO06421.1]
  L0Z13_07350 [UQO07273.1]
  L0Z13_15430 [UQO05687.1]
  L0Z13_24910 [UQO08208.1]
  L0Z13_15420 [UQO05685.1]
GT2+GH26
  L0Z13_22025 [UQO09581.1]
GT2+GT4
  L0Z13_15425 [UQO05686.1]
GT4
  L0Z13_15385 [UQO05678.1]
  L0Z13_07540 [UQO07308.1]
  L0Z13_00690 [UQO04701.1]
  L0Z13_26995 [UQO08597.1]
  L0Z13_24795 [UQO08188.1]
  L0Z13_09780 [UQO07720.1]
  L0Z13_13915 [UQO05412.1]
  L0Z13_24805 [UQO08190.1]
  L0Z13_18450 [UQO06246.1]
  L0Z13_24790 [UQO08187.1]
  L0Z13_26990 [UQO08596.1]
  L0Z13_00655 [UQO04694.1]
GT4+GT4
  L0Z13_26175 [UQO08446.1]
GT9
  L0Z13_00635 [UQO04690.1]
  L0Z13_05610 (WaaF) [UQO06944.1]
  L0Z13_01095 [UQO04780.1]
  L0Z13_07340 [UQO07271.1]
  L0Z13_01085 [UQO04778.1]
  L0Z13_00650 [UQO04693.1]
  L0Z13_14870 (WaaC) [UQO05583.1]
  L0Z13_15365 (WaaC) [UQO07961.1]
GT19
  L0Z13_09180 (LpxB) [UQO07608.1]
GT20
  L0Z13_13925 (OtsA) [UQO05414.1]
  L0Z13_06785 (OtsA) [UQO07167.1]
  L0Z13_23775 (OtsA) [UQO09905.1]
GT21
  L0Z13_13860 (HpnI) [UQO05401.1]
GT28
  L0Z13_16920 (MurG) [UQO05974.1]
GT30
  L0Z13_15355 (WaaA) [UQO05673.1]
GT41
  L0Z13_18505 [UQO06257.1]
GT51
  L0Z13_19830 [UQO09168.1]
  L0Z13_16645 (MtgA) [UQO05923.1]
  L0Z13_20475 [UQO09287.1]
  L0Z13_24145 [UQO08065.1]
  L0Z13_09440 [UQO07658.1]
  L0Z13_17755 [UQO06123.1]
  L0Z13_23320 (PbpC) [UQO09821.1]
GT83
  L0Z13_09920 [UQO07748.1]
GT104
  L0Z13_14020 (EarP) [UQO05427.1]
GT119
  L0Z13_16925 (FtsW) [UQO05975.1]
  L0Z13_03245 (RodA) [UQO06492.1]
GT121
  L0Z13_02875 [UQO06422.1]
  L0Z13_07345 [UQO07272.1]
GTnc
  L0Z13_27005 [UQO08599.1]
  L0Z13_01090 [UQO04779.1]
CE4
  L0Z13_09365 (PuuE) [UQO07644.1]
CE4+GH153
  L0Z13_25285 (PgaB) [UQO08278.1]
CE9
  L0Z13_04770 (NagA) [UQO06784.1]
CE11
  L0Z13_16885 (LpxC) [UQO07965.1]
CBM32
  L0Z13_20920 [UQO09371.1]
CBM48+GH13
  L0Z13_00880 (GlgX) [UQO04738.1]
  L0Z13_00875 (TreZ) [UQO04737.1]
CBM50
  L0Z13_13090 [UQO05262.1]
  L0Z13_09805 (LysM) [UQO07725.1]
  L0Z13_26475 [UQO08504.1]
  L0Z13_10105 [UQO07784.1]
  L0Z13_23115 [UQO09783.1]
CBMnc+GH13
  L0Z13_00885 (GlgB) [UQO04739.1]

The entry described above is Burkholderia multivorans 2010Ycf31III.